MapMan bin: Protein biosynthesis > mRNA quality control > Exon Junction complex (EJC) > core components > component Y14
Species: Oryza alta
Database: MapMan bin assignment (PLAZA 5.0)
Identifier: 17.3.1.1.3
Parent bin: Protein biosynthesis > mRNA quality control > Exon Junction complex (EJC) > core components

Genes assigned to this bin (4):
GWHGAZTO077139 GWHGAZTO032669 GWHGAZTO027271 GWHGAZTO081716
